A KEGG organism pathway
Organism: Proteus appendicitidis (Prokaryotes > Bacteria > Enterobacteria > Proteus)
Projected from a reference pathway through KEGG orthologs, so not all of it need apply to this organism.
Only part of this genome's gene assignments is listed here.

## Reactions
* D-Xylulose <=> D-Xylulose 5-phosphate. ATP + D-Xylulose <=> ADP + D-Xylulose 5-phosphate (R01639, EC 2.7.1.17). Catalysed by xylulokinase: xylB (QQS39_08965).
* D-Glucose 1-phosphate => UDP-glucose. UTP + D-Glucose 1-phosphate <=> Diphosphate + UDP-glucose (R00289, EC 2.7.7.9). Catalysed by UTP--glucose-1-phosphate uridylyltransferase: galU (QQS39_10670), galU (QQS39_18500).
* D-Xylose <=> D-Xylulose (R01432, EC 5.3.1.5). Catalysed by xylose isomerase: xylA (QQS39_08960).
* 2-Dehydro-3-deoxy-D-gluconate <=> (4S)-4,6-Dihydroxy-2,5-dioxohexanoate. 2-Dehydro-3-deoxy-D-gluconate + NAD+ <=> (4S)-4,6-Dihydroxy-2,5-dioxohexanoate + NADH + H+ (R01542, EC 1.1.1.127). Catalysed by 2-dehydro-3-deoxy-D-gluconate 5-dehydrogenase: kduD (QQS39_14115).
* D-Ribulose 5-phosphate <=> D-Xylulose 5-phosphate (R01529, EC 5.1.3.1). Catalysed by ribulose-phosphate 3-epimerase: rpe (QQS39_18265).

This pathway is Pentose and glucuronate interconversions - Proteus appendicitidis.
KEGG pathway papp00040
Class: Metabolism > Carbohydrate metabolism
